MapMan bin: Cellular respiration > oxidative phosphorylation > cytochrome c > CCM cytochrome c maturation system (system I) > apocytochrome-heme assembly complex > component CcmFc
Species: Manihot esculenta
Database: MapMan bin assignment (MapMan store resource 540)
Identifier: 2.4.4.2.3.1
Parent bin: Cellular respiration > oxidative phosphorylation > cytochrome c > CCM cytochrome c maturation system (system I) > apocytochrome-heme assembly complex

Genes assigned to this bin (1):
- yp_009709926.1
